# snap_masked-scaffold07697-abinit-gene-0.4 targets (part 14 of 16)

Organism: Castanea mollissima
Source: PlantRegMap

Genes with the motif in their promoter, continued:
g45527, maker-scaffold06646-snap-gene-0.13, maker-scaffold04311-augustus-gene-0.23, g11171, maker-scaffold06533-snap-gene-0.16, g12857, g29580, g35827, g32686, maker-scaffold11202-augustus-gene-0.5, maker-scaffold05852-snap-gene-0.14, maker-scaffold00182-augustus-gene-1.28, g7864, augustus_masked-scaffold28698-abinit-gene-0.1, g26658, g20049, augustus_masked-scaffold02752-abinit-gene-0.6, g48606, g20240, maker-scaffold06525-augustus-gene-0.15, maker-scaffold10377-augustus-gene-0.9, maker-scaffold00263-augustus-gene-0.30, g20855, maker-scaffold00147-snap-gene-1.33, maker-scaffold00319-augustus-gene-0.38,
g14528, g42894, g5460, g33684, g51057, g45125, g76050, g49949, g64372, maker-scaffold01507-augustus-gene-0.29, g67161, g33463, g69100, maker-scaffold05202-snap-gene-0.11, maker-scaffold02053-snap-gene-0.39, snap_masked-scaffold03802-abinit-gene-0.14, g50430, maker-scaffold00138-snap-gene-0.44, g33037, g49341, g53795, maker-scaffold04653-snap-gene-0.25, maker-scaffold15539-snap-gene-0.9, maker-scaffold03582-augustus-gene-0.14, augustus_masked-scaffold00065-abinit-gene-0.9,
g38415, g41419, maker-scaffold16016-augustus-gene-0.5, g10254, maker-scaffold00552-snap-gene-0.34, g46703, g46417, g57006, g8068, maker-scaffold03849-augustus-gene-0.20, augustus_masked-scaffold01375-abinit-gene-0.8, g20798, g61487, snap_masked-scaffold33890-abinit-gene-0.2, maker-scaffold00841-augustus-gene-0.29, g66159, augustus_masked-scaffold08269-abinit-gene-0.4, maker-scaffold02883-augustus-gene-0.25, g49546, g2034, maker-scaffold08205-augustus-gene-0.12, g12003, g9886, g4235, maker-scaffold01436-augustus-gene-0.28,
g6910, maker-scaffold16632-snap-gene-0.7, g5280, g32795, g12837, g40966, g68069, maker-scaffold10626-augustus-gene-0.2, g46772, g27879, g35586, g2518, g48644, g18228, g187, g75293, g30171, g68640, g51295, maker-scaffold02489-snap-gene-0.28, g56357, maker-scaffold14652-snap-gene-0.6, augustus_masked-scaffold00068-abinit-gene-1.5, maker-scaffold01544-snap-gene-0.34, maker-scaffold03621-snap-gene-0.31,
g39375, maker-scaffold00047-snap-gene-0.23, g52233, g70561, g27676, g42473, g4973, maker-scaffold12814-snap-gene-0.6, maker-scaffold03945-snap-gene-0.25, g53296, g9927, snap_masked-scaffold02654-abinit-gene-0.26, g23973, augustus_masked-scaffold29634-abinit-gene-0.0, maker-scaffold05986-snap-gene-0.21, g30586, g63788, g21282, maker-scaffold02863-snap-gene-0.18, g10910, maker-scaffold14244-augustus-gene-0.3, maker-scaffold02319-augustus-gene-0.30, snap_masked-scaffold08723-abinit-gene-0.3, maker-scaffold09419-augustus-gene-0.15, g60413,
g43886, g17878, augustus_masked-scaffold33255-abinit-gene-0.0, g62040, g70394, g29576, g29113, snap_masked-scaffold01179-abinit-gene-0.35, g62426, g63919, g9487, g37128, g63125, g12482, maker-scaffold16308-augustus-gene-0.4, maker-scaffold05730-augustus-gene-0.16, maker-scaffold18601-snap-gene-0.7, maker-scaffold24764-snap-gene-0.3, augustus_masked-scaffold01144-abinit-gene-0.13, g6227, g14736, g1265, augustus_masked-scaffold02119-abinit-gene-0.5, g9609, g11089,
g17435, g65633, g68406, augustus_masked-scaffold19728-abinit-gene-0.0, g11132, g50872, snap_masked-scaffold23123-abinit-gene-0.2, g40436, augustus_masked-scaffold07529-abinit-gene-0.0, g18951, g12876, maker-scaffold03445-augustus-gene-0.21, g18319, g30002, maker-scaffold00700-augustus-gene-0.43, g51712, g43861, maker-scaffold08460-augustus-gene-0.4, g58189, maker-scaffold01039-augustus-gene-0.26, g55279, g51890, g10920, g16556, g74463,
g30420, augustus_masked-scaffold06366-abinit-gene-0.3, maker-scaffold04409-augustus-gene-0.10, g54521, g6339, maker-scaffold04133-snap-gene-0.16, maker-scaffold04729-snap-gene-0.17, maker-scaffold05196-snap-gene-0.7, maker-scaffold01448-snap-gene-0.27, augustus_masked-scaffold16878-abinit-gene-0.0, g30857, augustus_masked-scaffold04298-abinit-gene-0.4, g14909, maker-scaffold03700-augustus-gene-0.20, g38735, maker-scaffold00001-augustus-gene-1.54, g54088, g72243, augustus_masked-scaffold00028-abinit-gene-2.5, g38448, g61064, g25316, maker-scaffold00102-augustus-gene-1.24, maker-scaffold00011-augustus-gene-1.32, maker-scaffold14663-augustus-gene-0.6,
augustus_masked-scaffold04126-abinit-gene-0.2, maker-scaffold03322-snap-gene-0.29, maker-scaffold13221-snap-gene-0.8, g9828, maker-scaffold12214-augustus-gene-0.5, g11109, snap_masked-scaffold14059-abinit-gene-0.3, g57146, maker-scaffold00632-augustus-gene-0.49, g29097, maker-scaffold00083-snap-gene-0.36, maker-scaffold04746-snap-gene-0.22, g75091, g69586, maker-scaffold23634-augustus-gene-0.1, g74768, g28525, maker-scaffold01035-augustus-gene-0.33, g9151, g67179, augustus_masked-scaffold23092-abinit-gene-0.0, maker-scaffold00258-snap-gene-0.47, augustus_masked-scaffold02758-abinit-gene-0.2, g29364, g57017,
augustus_masked-scaffold01462-abinit-gene-0.5, g34825, augustus_masked-scaffold31758-abinit-gene-0.0, g59121, g10591, g45938, g35601, augustus_masked-scaffold00873-abinit-gene-0.1, maker-scaffold16271-augustus-gene-0.7, maker-scaffold03240-snap-gene-0.26, g49969, g10669, g32719, g78318, snap_masked-scaffold00132-abinit-gene-0.16, g73246, augustus_masked-scaffold01905-abinit-gene-0.7, maker-scaffold09230-augustus-gene-0.4, g3406, g23716, maker-scaffold02431-snap-gene-0.27, maker-scaffold00187-snap-gene-0.25, g50318, g12863, maker-scaffold09050-snap-gene-0.4,
maker-scaffold00068-augustus-gene-0.47, g50284, g35335, g3591, g55169, maker-scaffold01330-augustus-gene-0.27, g23531, maker-scaffold15516-snap-gene-0.6, maker-scaffold01163-augustus-gene-0.28, maker-scaffold01313-snap-gene-0.53, g2494, maker-scaffold00124-snap-gene-0.34, g60377, maker-scaffold19639-augustus-gene-0.2, maker-scaffold00792-augustus-gene-0.30, g48566, g62843, g9372, g10249, g16059, g41347, g53756, maker-scaffold03517-augustus-gene-0.24, g53160, g62100,
g29753, maker-scaffold00010-augustus-gene-1.35, maker-scaffold01279-snap-gene-0.42, augustus_masked-scaffold10964-abinit-gene-0.0, augustus_masked-scaffold34793-abinit-gene-0.0, g16946, maker-scaffold09570-augustus-gene-0.8, g38941, g76978, snap_masked-scaffold10547-abinit-gene-0.3, augustus_masked-scaffold02246-abinit-gene-0.6, g34391, g59918, g1961, g49762, g18241, g19886, maker-scaffold00086-snap-gene-1.58, g19834, g35103, g71793, maker-scaffold04929-augustus-gene-0.17, maker-scaffold00188-snap-gene-0.46, g51004, g26723,
maker-scaffold28091-snap-gene-0.4, snap_masked-scaffold11373-abinit-gene-0.2, g48908, augustus_masked-scaffold13160-abinit-gene-0.0, g18215, g68950, g63678, maker-scaffold08859-augustus-gene-0.4, maker-scaffold00877-snap-gene-0.36, snap_masked-scaffold00063-abinit-gene-1.32, g53102, g12066, g46365, maker-scaffold00043-snap-gene-0.55, g30108, maker-scaffold05662-snap-gene-0.18, g15144, maker-scaffold05305-snap-gene-0.19, maker-scaffold06283-snap-gene-0.8, g73178, g14135, g6912, g53905, g49047, snap_masked-scaffold11393-abinit-gene-0.5,
g15137, g17349, g71203, maker-scaffold11142-augustus-gene-0.11, g15023, g35533, g30500, g11333, g12001, g47527, g43334, g32589, maker-scaffold04423-snap-gene-0.17, snap_masked-scaffold02568-abinit-gene-0.28, g44850, g49972, g52920, snap_masked-scaffold00565-abinit-gene-1.10, augustus_masked-scaffold02167-abinit-gene-0.5, g55655, g36080, maker-scaffold15629-snap-gene-0.6, maker-scaffold08667-augustus-gene-0.5, g4662, g57818,
maker-scaffold03430-snap-gene-0.36, g58240, g62970, g31363, g26190, maker-scaffold05706-augustus-gene-0.12, g77816, maker-scaffold10881-snap-gene-0.13, g41452, g37052, g78275, augustus_masked-scaffold05385-abinit-gene-0.4, g35097, g7360, g27454, g78649, g40503, g62873, maker-scaffold00751-augustus-gene-0.32, maker-scaffold00234-snap-gene-1.22, maker-scaffold04419-augustus-gene-0.21, g68403, g4319, maker-scaffold14432-snap-gene-0.9, g38257,
maker-scaffold09105-augustus-gene-0.4, g72641, g40724, g13781, g43438, g29466, g32645, g59299, g50181, augustus_masked-scaffold00215-abinit-gene-0.4, maker-scaffold01791-snap-gene-0.36, g35770, g50770, maker-scaffold00364-snap-gene-0.55, augustus_masked-scaffold04006-abinit-gene-0.3, g43154, maker-scaffold05632-augustus-gene-0.14, augustus_masked-scaffold10964-abinit-gene-0.2, g30831, g60417, g30191, g49605, augustus_masked-scaffold01270-abinit-gene-0.7, maker-scaffold10648-snap-gene-0.10, g60641,
g69933, maker-scaffold01437-augustus-gene-0.26, augustus_masked-scaffold08339-abinit-gene-0.2, g70750, snap_masked-scaffold00663-abinit-gene-0.34, maker-scaffold00549-augustus-gene-0.35, maker-scaffold10412-snap-gene-0.7, g6602, snap_masked-scaffold06513-abinit-gene-0.13, maker-scaffold00394-augustus-gene-0.31, augustus_masked-scaffold03445-abinit-gene-0.8, g18713, maker-scaffold00220-augustus-gene-0.24, maker-scaffold03211-augustus-gene-0.26, g31421, g67746, g3901, maker-scaffold01225-snap-gene-0.42, g57347, g61619, augustus_masked-scaffold02586-abinit-gene-0.8, g43254, maker-scaffold12950-augustus-gene-0.7, maker-scaffold13710-snap-gene-0.12, maker-scaffold08656-snap-gene-0.10,
snap_masked-scaffold15644-abinit-gene-0.3, g24099, maker-scaffold00300-augustus-gene-0.24, g1362, g54819, maker-scaffold13722-snap-gene-0.4, g22931, g72239, maker-scaffold08326-augustus-gene-0.6, maker-scaffold22800-snap-gene-0.6, g29799, maker-scaffold01687-augustus-gene-0.22, augustus_masked-scaffold08689-abinit-gene-0.0, g44834, g62355, g15437, maker-scaffold00628-snap-gene-0.46, maker-scaffold20232-augustus-gene-0.3, g52697, maker-scaffold18391-snap-gene-0.7, augustus_masked-scaffold00036-abinit-gene-0.3, g16329, g56358, g74364, g6883,
snap_masked-scaffold11533-abinit-gene-0.2, maker-scaffold02121-augustus-gene-0.23, g58535, maker-scaffold08557-augustus-gene-0.13, g33646, g36253, maker-scaffold13841-augustus-gene-0.5, g44049, g25006, augustus_masked-scaffold08677-abinit-gene-0.4, maker-scaffold02589-snap-gene-0.16, g30320, augustus_masked-scaffold26084-abinit-gene-0.0, g23152, maker-scaffold02677-snap-gene-0.26, g56249, g47303, augustus_masked-scaffold12895-abinit-gene-0.1, g58709, g49020, g42195, g9712, g25498, maker-scaffold04345-augustus-gene-0.10, maker-scaffold04002-snap-gene-0.22,
g9982, maker-scaffold03795-snap-gene-0.29, g65894, g51513, maker-scaffold03281-augustus-gene-0.22, maker-scaffold01257-augustus-gene-0.27, maker-scaffold18884-snap-gene-0.3, g17167, maker-scaffold06336-snap-gene-0.15, g30620, g41848, g58526, g4369, g22818, g63399, maker-scaffold00093-augustus-gene-0.49, g9956, g24911, snap_masked-scaffold11589-abinit-gene-0.5, maker-scaffold04375-augustus-gene-0.15, g20239, maker-scaffold08224-snap-gene-0.16, g19501, maker-scaffold00102-snap-gene-1.29, maker-scaffold04895-augustus-gene-0.20,
g65263, g9225, augustus_masked-scaffold03740-abinit-gene-0.3, maker-scaffold00316-augustus-gene-1.13, g29316, g58254, g4051, g35368, g26484, g12303, g65154, g55080, g48583, maker-scaffold05713-augustus-gene-0.13, snap_masked-scaffold03479-abinit-gene-0.21, maker-scaffold15870-augustus-gene-0.6, g69712, g38411, maker-scaffold01929-augustus-gene-0.27, maker-scaffold00151-snap-gene-0.46, g61597, g68842, g66243, g22112, g41421,
augustus_masked-scaffold05173-abinit-gene-0.2, g29666, augustus_masked-scaffold09879-abinit-gene-0.0, g37022, maker-scaffold06130-snap-gene-0.12, maker-scaffold07573-augustus-gene-0.13, snap_masked-scaffold00479-abinit-gene-1.6, maker-scaffold17214-augustus-gene-0.4, augustus_masked-scaffold03983-abinit-gene-0.6, augustus_masked-scaffold01900-abinit-gene-0.15, g17332, snap_masked-scaffold07317-abinit-gene-0.14, g8544, maker-scaffold10407-snap-gene-0.10, snap_masked-scaffold05972-abinit-gene-0.7, maker-scaffold00548-snap-gene-0.43, g31410, g48961, g74504, g19578, g51229, g16830, g18311, g42775, g25797,
g41859, g66490, augustus_masked-scaffold04809-abinit-gene-0.4, maker-scaffold03416-snap-gene-0.31, g39955, g38673, g21580, g60281, augustus_masked-scaffold05795-abinit-gene-0.0, g59872, augustus_masked-scaffold07276-abinit-gene-0.0, g7307, g1201, g43207, g73202, g34244, g18142, augustus_masked-scaffold12153-abinit-gene-0.0, g44445, g7456, g49907, maker-scaffold01924-snap-gene-0.33, g40640, g74239, g29755,
snap_masked-scaffold03520-abinit-gene-0.10, maker-scaffold23789-snap-gene-0.3, g61215, g23853, g71843, maker-scaffold00458-snap-gene-0.44, g18399, g24548, g21953, g46470, maker-scaffold08468-snap-gene-0.15, g74648, g46719, g44104, g14012, g46504, g61627, g4618, g21026, g63475, g18220, g26607, g26160, g16888, maker-scaffold16132-snap-gene-0.4,
snap_masked-scaffold14370-abinit-gene-0.4, maker-scaffold03581-augustus-gene-0.18, g40666, augustus_masked-scaffold18735-abinit-gene-0.1, maker-scaffold00054-augustus-gene-0.21, maker-scaffold02266-augustus-gene-0.22, g27768, g46175, g62577, g69890, maker-scaffold14381-snap-gene-0.9, snap_masked-scaffold12023-abinit-gene-0.5, maker-scaffold06042-snap-gene-0.11, g67737, g21803, augustus_masked-scaffold01582-abinit-gene-0.11, augustus_masked-scaffold13776-abinit-gene-0.2, g5166, g12548, snap_masked-scaffold02287-abinit-gene-0.13, g50187, g64802, maker-scaffold00479-augustus-gene-0.36, g77607, g29715,
maker-scaffold00448-snap-gene-0.56, maker-scaffold01443-snap-gene-0.34, maker-scaffold05339-snap-gene-0.12, g45269, augustus_masked-scaffold02919-abinit-gene-0.1, snap_masked-scaffold03348-abinit-gene-0.15, g24896, augustus_masked-scaffold02492-abinit-gene-0.0, augustus_masked-scaffold10947-abinit-gene-0.1, g52327, g53991, g69935, maker-scaffold07312-augustus-gene-0.19, maker-scaffold03200-snap-gene-0.26, maker-scaffold01531-snap-gene-0.35, maker-scaffold08241-augustus-gene-0.6, augustus_masked-scaffold08211-abinit-gene-0.6, augustus_masked-scaffold16667-abinit-gene-0.0, maker-scaffold01884-augustus-gene-0.30, g47479, augustus_masked-scaffold10422-abinit-gene-0.0, g38142, g24506, g63805, g65099,
g47707, g42963, maker-scaffold17031-snap-gene-0.6, g67616, g56789, g66115, g67697, g36842, g15920, augustus_masked-scaffold03864-abinit-gene-0.0, maker-scaffold04598-augustus-gene-0.16, maker-scaffold05022-augustus-gene-0.12, maker-scaffold04516-augustus-gene-0.15, g62885, g60080, g317, snap_masked-scaffold10038-abinit-gene-0.5, maker-scaffold03372-snap-gene-0.29, g16160, g10945, augustus_masked-scaffold01900-abinit-gene-0.8, g17429, g35620, g61665, g43474,
augustus_masked-scaffold11961-abinit-gene-0.0, maker-scaffold01504-augustus-gene-0.46, g42743, maker-scaffold04816-augustus-gene-0.20, snap_masked-scaffold08542-abinit-gene-0.3, g7991, g58142, g10210, g67816, g41584, g46667, g48532, maker-scaffold06215-snap-gene-0.14, g31145, augustus_masked-scaffold01668-abinit-gene-0.6, g43481, g53204, snap_masked-scaffold02735-abinit-gene-0.22, maker-scaffold07451-augustus-gene-0.8, g29083, maker-scaffold14360-snap-gene-0.12, g5661, g59710, g18521, g45249,
maker-scaffold09726-augustus-gene-0.10, g52677, g1058, maker-scaffold17752-snap-gene-0.4, maker-scaffold01128-augustus-gene-0.14, maker-scaffold02185-snap-gene-0.27, g29589, g32063, g21370, g60014, augustus_masked-scaffold08697-abinit-gene-0.0, maker-scaffold09553-snap-gene-0.8, augustus_masked-scaffold05351-abinit-gene-0.1, maker-scaffold00894-augustus-gene-0.32, maker-scaffold14847-augustus-gene-0.4, g70294, maker-scaffold02001-augustus-gene-0.16, g47861, g22320, augustus_masked-scaffold03484-abinit-gene-0.13, g2233, g57990, maker-scaffold20208-snap-gene-0.4, g50496, g66302,
g32230, g730, g27657, g55151, g79437, g21488, maker-scaffold19484-snap-gene-0.5, g36082, g54472, g38168, g66791, snap_masked-scaffold03533-abinit-gene-0.10, maker-scaffold20559-snap-gene-0.7, maker-scaffold00367-augustus-gene-0.32, g14893, g29030, g3421, g67941, maker-scaffold00033-snap-gene-0.24, maker-scaffold01499-snap-gene-0.39, augustus_masked-scaffold07962-abinit-gene-0.3, g37139, augustus_masked-scaffold30859-abinit-gene-0.0, maker-scaffold00156-augustus-gene-1.44, maker-scaffold15501-augustus-gene-0.5,
augustus_masked-scaffold06038-abinit-gene-0.0, g10975, maker-scaffold11475-snap-gene-0.10, g68192, maker-scaffold02710-augustus-gene-0.16, g40766, g37316, maker-scaffold02681-snap-gene-0.13, g53708, g9364, augustus_masked-scaffold02255-abinit-gene-0.0, maker-scaffold00255-snap-gene-0.42, g61496, g51292, maker-scaffold17517-augustus-gene-0.4, maker-scaffold02260-augustus-gene-0.22, augustus_masked-scaffold04911-abinit-gene-0.0, maker-scaffold01172-augustus-gene-0.39, g34545, g439, g33178, augustus_masked-scaffold00197-abinit-gene-0.8, g50927, g74188, g25096,
maker-scaffold01610-augustus-gene-0.42, maker-scaffold00705-augustus-gene-0.43, augustus_masked-scaffold06807-abinit-gene-0.0, g42401, maker-scaffold09895-snap-gene-0.6, g65520, g55420, augustus_masked-scaffold04962-abinit-gene-0.6, g1153, g44508, maker-scaffold05862-augustus-gene-0.9, augustus_masked-scaffold00232-abinit-gene-0.8, g2999, maker-scaffold10314-snap-gene-0.14, g19343, g3905, g33296, g63069, augustus_masked-scaffold01605-abinit-gene-0.8, g661, augustus_masked-scaffold13359-abinit-gene-0.1, g66565, g55463, g30566, g80275,
snap_masked-scaffold07564-abinit-gene-0.4, maker-scaffold04463-augustus-gene-0.5, maker-scaffold00415-augustus-gene-0.24, g64292, g23037, g54438, snap_masked-scaffold00103-abinit-gene-0.22, maker-scaffold01594-augustus-gene-0.21, g29665, g45068, maker-scaffold00078-augustus-gene-1.46, g4595, g16653, g20849, g16590, g51824, g12850, g39244, g67876, g12390, g20198, maker-scaffold15013-snap-gene-0.4, g9373, augustus_masked-scaffold37796-abinit-gene-0.0, maker-scaffold13315-augustus-gene-0.7,
g35393, g57910, g31243, g913, g15505, augustus_masked-scaffold10804-abinit-gene-0.0, maker-scaffold00334-augustus-gene-0.43, g29401, g42151, g55953, maker-scaffold01123-snap-gene-0.38, g4941, g68717, g43754, g67572, g61819, g21359, maker-scaffold05335-augustus-gene-0.12, g76222, augustus_masked-scaffold00062-abinit-gene-1.15, g33525, g56143, maker-scaffold12732-snap-gene-0.5, g25229, g26220,
g2044, g62892, g1276, g3284, g44715, g50026, g23001, augustus_masked-scaffold02488-abinit-gene-0.12, g20023, augustus_masked-scaffold14110-abinit-gene-0.0, augustus_masked-scaffold01596-abinit-gene-0.13, maker-scaffold01891-augustus-gene-0.25, maker-scaffold00139-augustus-gene-0.34, g7899, g75493, g66580, g18947, maker-scaffold00479-augustus-gene-0.30, g7469, g35237, augustus_masked-scaffold03941-abinit-gene-0.2, g34449, maker-scaffold01214-augustus-gene-0.37, g34527, g23873,
g52702, augustus_masked-scaffold02467-abinit-gene-0.3, g38495, maker-scaffold02059-snap-gene-0.44, augustus_masked-scaffold11250-abinit-gene-0.3, g41237, g55975, g54012, snap_masked-scaffold05044-abinit-gene-0.17, g65950, g25669, g17646, g54082, g16163, maker-scaffold02511-augustus-gene-0.11, maker-scaffold19679-augustus-gene-0.4, maker-scaffold00521-augustus-gene-0.34, maker-scaffold03076-augustus-gene-0.23, g36146, maker-scaffold10731-augustus-gene-0.8, g19681, augustus_masked-scaffold00757-abinit-gene-0.0, g12345, maker-scaffold00802-snap-gene-0.46, g69415,
g57276, g6268, g6995, g29745, g24683, g64327, g51351, g42205, g12146, augustus_masked-scaffold25246-abinit-gene-0.0, g2839, g33380, g65850, g72188, g22900, g37714, g67527, maker-scaffold00729-augustus-gene-0.41, g58163, g10561, g16695, g77343, maker-scaffold09380-augustus-gene-0.11, g17188, g18759,
g9111, g37981, g17645, g8857, augustus_masked-scaffold01881-abinit-gene-0.8, maker-scaffold11605-snap-gene-0.13, g74062, maker-scaffold24754-augustus-gene-0.1, g72630, g34171, g61029, g5989, maker-scaffold16897-snap-gene-0.3, g24021, g71613, g22757, g35464, g79730, g21858, g44039, maker-scaffold00814-snap-gene-0.37, maker-scaffold01004-augustus-gene-0.36, g59289, snap_masked-scaffold04563-abinit-gene-0.3, g65748,
g79509, g22452, g1371, snap_masked-scaffold00922-abinit-gene-0.20, maker-scaffold00085-snap-gene-1.49, maker-scaffold04972-snap-gene-0.10, augustus_masked-scaffold00938-abinit-gene-0.7, g21408, g9906, g48090, g67465, g32483, g24857, g63369, augustus_masked-scaffold05865-abinit-gene-0.5, g74035, g56232, g13794, augustus_masked-scaffold36019-abinit-gene-0.0, g57125, g71991, g72680, g60411, maker-scaffold03052-augustus-gene-0.22, maker-scaffold02680-augustus-gene-0.34,
maker-scaffold09209-snap-gene-0.22, maker-scaffold13720-snap-gene-0.3, maker-scaffold05644-snap-gene-0.15, g3764, maker-scaffold01041-augustus-gene-0.55, maker-scaffold01014-snap-gene-0.42, g13661, g45044, g39558, g40886, augustus_masked-scaffold19748-abinit-gene-0.0, g65289, maker-scaffold00191-augustus-gene-0.23, snap_masked-scaffold02234-abinit-gene-0.21, maker-scaffold20877-augustus-gene-0.7, g9980, g39278, g57770, maker-scaffold10930-snap-gene-0.13, augustus_masked-scaffold00991-abinit-gene-0.13, g15349, g22189, maker-scaffold18376-snap-gene-0.4, g14595, g2165,
g44564, maker-scaffold06276-augustus-gene-0.9, maker-scaffold00443-snap-gene-1.23, g43733, snap_masked-scaffold02568-abinit-gene-0.25, g50521, g3908, maker-scaffold02462-augustus-gene-0.13, maker-scaffold01324-augustus-gene-0.44, augustus_masked-scaffold01004-abinit-gene-0.4, g45205, g9223, g26264, snap_masked-scaffold05341-abinit-gene-0.18, g49072, maker-scaffold05358-augustus-gene-0.13, g61489, maker-scaffold07003-snap-gene-0.11, g3964, g7587, maker-scaffold01385-snap-gene-0.34, maker-scaffold15831-augustus-gene-0.6, maker-scaffold01989-augustus-gene-0.24, g38054, g57312,
g65841, g59954, g36591, maker-scaffold02026-augustus-gene-0.21, maker-scaffold01959-snap-gene-0.25, g60908, g9245, g5567, maker-scaffold02540-snap-gene-0.26, g47124, g12144, g36175, maker-scaffold02380-snap-gene-0.31, augustus_masked-scaffold05470-abinit-gene-0.3, augustus_masked-scaffold39278-abinit-gene-0.0, g22485, g34626, g57131, augustus_masked-scaffold05933-abinit-gene-0.1, maker-scaffold01154-augustus-gene-0.36, g26766, g13119, g64866, g50788, maker-scaffold17952-augustus-gene-0.2,
maker-scaffold03544-snap-gene-0.20, g13639, maker-scaffold19202-augustus-gene-0.3, augustus_masked-scaffold14556-abinit-gene-0.0, g24249, augustus_masked-scaffold07352-abinit-gene-0.3, g28984, maker-scaffold04930-augustus-gene-0.17, g77186, g37480, g28940, g29924, augustus_masked-scaffold07987-abinit-gene-0.0, maker-scaffold13483-snap-gene-0.8, maker-scaffold06028-augustus-gene-0.5, g15801, g48541, g73243, maker-scaffold00016-augustus-gene-2.27, augustus_masked-scaffold15802-abinit-gene-0.0, g22412, g10841, g22690, g27342, g17166,
g65445, g67135, g8787, g60192, g6949, maker-scaffold03353-augustus-gene-0.14, g65634, g61542, maker-scaffold05762-augustus-gene-0.13, g42471, maker-scaffold06082-augustus-gene-0.16, g74190, g51039, g28758, g22682, g48217, g32377, maker-scaffold10640-snap-gene-0.16, g52048, g37735, g32090, g42238, maker-scaffold10550-snap-gene-0.7, g57940, g37815,
g26287, g2263, g9917, g7464, g31003, g29702, augustus_masked-scaffold15612-abinit-gene-0.0, g33194, maker-scaffold06173-snap-gene-0.14, augustus_masked-scaffold06301-abinit-gene-0.4, maker-scaffold08025-augustus-gene-0.11, g35700, g42859, augustus_masked-scaffold01518-abinit-gene-0.4, g3364, g33352, maker-scaffold03555-augustus-gene-0.16, maker-scaffold03331-augustus-gene-0.17, g12841, augustus_masked-scaffold03760-abinit-gene-0.0, g49995, g26787, g14074, g45457, g2865,
g47890, g13729, g58769, g12514, g31408, maker-scaffold03451-snap-gene-0.15, g3620, g47817, g112, g17546, augustus_masked-scaffold10782-abinit-gene-0.3, augustus_masked-scaffold02562-abinit-gene-0.1, g21537, g32168, g41573, g127, g62239, augustus_masked-scaffold03112-abinit-gene-0.2, g33998, g16962, g28807, g72053, g23755, maker-scaffold00033-snap-gene-1.44, augustus_masked-scaffold00175-abinit-gene-0.8,
maker-scaffold05502-snap-gene-0.32, augustus_masked-scaffold21996-abinit-gene-0.1, g1654, g20061, g21289, maker-scaffold00052-snap-gene-1.64, g27905, snap_masked-scaffold02426-abinit-gene-0.22, g43553, g30034, g4471, g8509, g69965, snap_masked-scaffold16825-abinit-gene-0.3, g24366, maker-scaffold01517-augustus-gene-0.25, g71862, g60525, g60886, g76915, g22282, g66536, g51956, g74072, g6681,
maker-scaffold02834-augustus-gene-0.18, augustus_masked-scaffold00885-abinit-gene-0.1, maker-scaffold00178-snap-gene-1.37, maker-scaffold00082-snap-gene-0.36, g24462, g58912, maker-scaffold31384-snap-gene-0.2, maker-scaffold01548-augustus-gene-0.49, augustus_masked-scaffold02431-abinit-gene-0.0, g29012, maker-scaffold04964-snap-gene-0.10, g42104, augustus_masked-scaffold06269-abinit-gene-0.3, g25396, g16008, g22592, maker-scaffold01999-snap-gene-0.18, g2420, g69645, g55417, g71024, g13330, g15841, maker-scaffold00823-snap-gene-0.47, g54333,
maker-scaffold03884-augustus-gene-0.11, g34786, maker-scaffold23143-augustus-gene-0.3, augustus_masked-scaffold02510-abinit-gene-0.5, g26663, g12856, g24688, snap_masked-scaffold09290-abinit-gene-0.2, g47239, g49649, g55901, maker-scaffold00109-snap-gene-0.42, g344, maker-scaffold03980-augustus-gene-0.14, g18053, g15791, g70790, g52661, g29433, g39068, g42065, augustus_masked-scaffold00481-abinit-gene-0.0, maker-scaffold05119-augustus-gene-0.15, g51208, augustus_masked-scaffold00169-abinit-gene-1.11,
g26680, g11169, maker-scaffold00078-snap-gene-1.47, g16202, maker-scaffold00507-augustus-gene-0.42, maker-scaffold09688-snap-gene-0.7, g41045, maker-scaffold08879-snap-gene-0.14, g45347, g55518, maker-scaffold06679-augustus-gene-0.17, g37513, g5071, g17117, maker-scaffold12434-snap-gene-0.9, g24881, g61461, g72226, g30641, g73672, g33255, g25900, g59236, maker-scaffold02265-snap-gene-0.24, g11920,
augustus_masked-scaffold00278-abinit-gene-0.4, augustus_masked-scaffold01489-abinit-gene-0.1, g75011, g10511, augustus_masked-scaffold02224-abinit-gene-0.0, g52641, g38590, snap_masked-scaffold01481-abinit-gene-0.20, g31425, maker-scaffold06893-snap-gene-0.17, g51596, augustus_masked-scaffold01452-abinit-gene-0.7, g50176, g9595, g32767, maker-scaffold00937-snap-gene-0.34, augustus_masked-scaffold03753-abinit-gene-0.9, g37278, augustus_masked-scaffold03931-abinit-gene-0.3, g16364, g12021, g29800, g9507, g65975, g26408,
g63940, maker-scaffold07767-augustus-gene-0.5, g52142, maker-scaffold00285-augustus-gene-0.35, g28436, maker-scaffold05266-snap-gene-0.34, maker-scaffold00128-augustus-gene-0.41, g54809, maker-scaffold01209-snap-gene-0.37, g9070, g63013, maker-scaffold06646-augustus-gene-0.12, g50834, g43291, g70859, g43992, maker-scaffold10882-augustus-gene-0.4, augustus_masked-scaffold11857-abinit-gene-0.0, augustus_masked-scaffold02724-abinit-gene-0.0, g33455, maker-scaffold00230-augustus-gene-1.25, maker-scaffold06135-snap-gene-0.26, g10369, g68486, g24974,
g73426, g72211, g5943, g35002, g4887, g12322, maker-scaffold00335-snap-gene-1.7, g37384, g26982, g37942, maker-scaffold01635-augustus-gene-0.34, g12398, g42335, maker-scaffold18815-augustus-gene-0.5, augustus_masked-scaffold13460-abinit-gene-0.1, g5954, g23303, maker-scaffold01351-snap-gene-0.33, maker-scaffold08836-augustus-gene-0.10, g63890, g59645, g47584, maker-scaffold01127-augustus-gene-0.44, g44951, g71570
